Vesicle trafficking > post-Golgi trafficking > target membrane fusion > membrane fusion complexes > Qa-type SNARE components > SYP1-group component
Vaccinium macrocarpon, MapMan bin assignment (PLAZA 5.0)

Identifier: 22.3.5.1.1.1
Parent bin: Vesicle trafficking > post-Golgi trafficking > target membrane fusion > membrane fusion complexes > Qa-type SNARE components

Genes assigned to this bin (6):
vmacro03827, vmacro12221, vmacro07537, vmacro09264, vmacro07484, vmacro15412
